# Butanoate metabolism - Mycobacterium liflandii
KEGG pathway mli00650
Organism: Mycobacterium liflandii (Prokaryotes > Bacteria > Actinomycetota > Mycobacterium)
Projected from a reference pathway through KEGG orthologs, so not all of it need apply to this organism.
Class: Metabolism > Carbohydrate metabolism

[GABA (gamma-Aminobutyrate) shunt (module M00027, complete in this genome)]
1. L-Glutamate => 4-Aminobutanoate. L-Glutamate <=> 4-Aminobutanoate + CO2 (R00261, EC 4.1.1.15). Catalysed by glutamate decarboxylase: gadB (MULP_01250).
2. 4-Aminobutanoate <=> Succinate semialdehyde. 4-Aminobutanoate + 2-Oxoglutarate <=> Succinate semialdehyde + L-Glutamate (R01648, EC 2.6.1.19). Catalysed by 4-aminobutyrate aminotransferase / (S)-3-amino-2-methylpropionate transaminase / 5-aminovalerate transaminase: gabT (MULP_03032).
3. Succinate semialdehyde => Succinate. Succinate semialdehyde + NAD+ + H2O <=> Succinate + NADH + H+ (R00713, EC 1.2.1.16). Catalysed by succinate-semialdehyde dehydrogenase / glutarate-semialdehyde dehydrogenase: gabD1 (MULP_00490), gabD2 (MULP_02296). Alternatively: Succinate semialdehyde + NADP+ + H2O <=> Succinate + NADPH + H+ (R00714, EC 1.2.1.16, 1.2.1.79). Catalysed by succinate-semialdehyde dehydrogenase / glutarate-semialdehyde dehydrogenase: gabD1, gabD2.

[Ketone body biosynthesis, acetyl-CoA => acetoacetate/3-hydroxybutyrate/acetone (module M00088, partly present)]
1. Acetyl-CoA <=> Acetoacetyl-CoA. 2 Acetyl-CoA <=> CoA + Acetoacetyl-CoA (R00238, EC 2.3.1.16, 2.3.1.9). Catalysed by acetyl-CoA C-acetyltransferase: fadA2 (MULP_00505), MULP_02501, MULP_04197, fadA4 (MULP_04240), fadA3 (MULP_04608), MULP_04762, fadA (MULP_04893), ltp3 (MULP_05256), fadA5 (MULP_05285), fadA6_1 (MULP_05303).
2. Acetoacetyl-CoA + Acetyl-CoA => (S)-3-Hydroxy-3-methylglutaryl-CoA. (S)-3-Hydroxy-3-methylglutaryl-CoA + CoA <=> Acetyl-CoA + H2O + Acetoacetyl-CoA (R01978, EC 2.3.3.10). Catalysed by hydroxymethylglutaryl-CoA synthase: pksG (MULP_03439).
3. (S)-3-Hydroxy-3-methylglutaryl-CoA => Acetoacetate + Acetyl-CoA. (S)-3-Hydroxy-3-methylglutaryl-CoA <=> Acetyl-CoA + Acetoacetate (R01360, EC 4.1.3.4). Catalysed by hydroxymethylglutaryl-CoA lyase: MULP_01607.
4. Acetoacetate <=> (R)-3-Hydroxybutanoate. Reaction R01361. No gene is listed for this step.
5. From the product of step 3: Acetoacetate => Acetone. Reaction R01366. No gene is listed for this step.

[Further reactions]
Acetoacetate <=> Acetoacetyl-CoA. Succinyl-CoA + Acetoacetate <=> Succinate + Acetoacetyl-CoA (R00410, EC 2.8.3.5). Catalysed by 3-oxoacid CoA-transferase subunit A: scoA (MULP_04097); 3-oxoacid CoA-transferase subunit B: scoB (MULP_04096).
Succinate <=> Fumarate. Quinone + Succinate <=> Hydroquinone + Fumarate (R02164, EC 1.3.5.1). Catalysed by succinate dehydrogenase flavoprotein subunit: sdhA_1 (MULP_00514), sdhA (MULP_01356); succinate dehydrogenase iron-sulfur subunit: sdhB_1 (MULP_00513), sdhB (MULP_01355); succinate dehydrogenase cytochrome b subunit: sdhC (MULP_01358); succinate dehydrogenase membrane anchor subunit: sdhD (MULP_01357).
Pyruvate => (S)-2-Acetolactate. (S)-2-Acetolactate + CO2 <=> 2 Pyruvate (R00226, EC 2.2.1.6). Catalysed by acetolactate synthase I/II/III large subunit: ilvB1_1 (MULP_01626), ilvB1 (MULP_01862), ilvB1_3 (MULP_03288), ilvB1_2 (MULP_03513), ilvX (MULP_05245); acetolactate synthase I/III small subunit: ilvH (MULP_01863).
(S)-2-Acetolactate => (R)-Acetoin. (S)-2-Acetolactate <=> (R)-Acetoin + CO2 (R02948, EC 4.1.1.5). Catalysed by acetolactate decarboxylase: MULP_01625.
Diacetyl => (S)-Acetoin. Diacetyl + NADH + H+ <=> (S)-Acetoin + NAD+ (R09078, EC 1.1.1.304). Catalysed by meso-butanediol dehydrogenase / (S,S)-butanediol dehydrogenase / diacetyl reductase: MULP_02323.
(S)-Acetoin <=> (S,S)-Butane-2,3-diol. (S,S)-Butane-2,3-diol + NAD+ <=> (S)-Acetoin + NADH + H+ (R03707, EC 1.1.1.76). Catalysed by meso-butanediol dehydrogenase / (S,S)-butanediol dehydrogenase / diacetyl reductase: MULP_02323.
Pyruvate => Acetyl-CoA. 2 Reduced ferredoxin + Acetyl-CoA + CO2 + 2 H+ <=> 2 Oxidized ferredoxin + Pyruvate + CoA (R01196, EC 1.2.7.1, 1.2.7.11). Catalysed by 2-oxoglutarate/2-oxoacid ferredoxin oxidoreductase subunit alpha: porA (MULP_04040); 2-oxoglutarate/2-oxoacid ferredoxin oxidoreductase subunit beta: porB (MULP_04039); pyruvate-ferredoxin/flavodoxin oxidoreductase: MULP_03672.
Butanal => Butanoyl-CoA. Butanal + CoA + NAD+ <=> Butanoyl-CoA + NADH + H+ (R01172, EC 1.2.1.10). Catalysed by acetaldehyde dehydrogenase / alcohol dehydrogenase: MULP_04274; acetaldehyde dehydrogenase: mhpF (MULP_01623), mhpF_1 (MULP_05274).
Crotonoyl-CoA <=> (S)-3-Hydroxybutanoyl-CoA. (S)-3-Hydroxybutanoyl-CoA <=> Crotonoyl-CoA + H2O (R03026, EC 4.2.1.150, 4.2.1.17). Catalysed by enoyl-CoA hydratase: echA17 (MULP_01816), MULP_03330, echA8 (MULP_04611); short-chain-enoyl-CoA hydratase: echA8_3 (MULP_05198); 3-hydroxyacyl-CoA dehydrogenase / enoyl-CoA hydratase / 3-hydroxybutyryl-CoA epimerase: fadB (MULP_04892).
(S)-3-Hydroxybutanoyl-CoA <=> Acetoacetyl-CoA. (S)-3-Hydroxybutanoyl-CoA + NAD+ <=> Acetoacetyl-CoA + NADH + H+ (R01975, EC 1.1.1.35). Catalysed by 3-hydroxyacyl-CoA dehydrogenase / enoyl-CoA hydratase / 3-hydroxybutyryl-CoA epimerase: fadB.
(S)-3-Hydroxybutanoyl-CoA <=> Acetoacetyl-CoA. (S)-3-Hydroxybutanoyl-CoA + NADP+ <=> Acetoacetyl-CoA + NADPH + H+ (R01976, EC 1.1.1.157). Catalysed by 3-hydroxybutyryl-CoA dehydrogenase: fadB2 (MULP_00809), fadB3 (MULP_01490).
(S)-3-Hydroxybutanoyl-CoA <=> (R)-3-Hydroxybutanoyl-CoA (R03276, EC 5.1.2.3). Catalysed by 3-hydroxyacyl-CoA dehydrogenase / enoyl-CoA hydratase / 3-hydroxybutyryl-CoA epimerase: fadB.
Maleic acid <=> Fumarate (R01087, EC 5.2.1.1). Catalysed by maleate isomerase: MULP_03664.
meso-2,3-Butanediol <=> (R)-Acetoin. meso-2,3-Butanediol + NAD+ <=> (R)-Acetoin + NADH + H+ (R10505, EC 1.1.1.-). Catalysed by meso-butanediol dehydrogenase / (S,S)-butanediol dehydrogenase / diacetyl reductase: MULP_02323.

[Modules complete in this genome]
GABA (gamma-Aminobutyrate) shunt (M00027)
